# Tyrosine metabolism - Meiothermus taiwanensis
KEGG pathway mtai00350
Organism: Meiothermus taiwanensis (Prokaryotes > Bacteria > Deinococcota > Meiothermus)
Projected from a reference pathway through KEGG orthologs, so not all of it need apply to this organism.
Class: Metabolism > Amino acid metabolism

Homoprotocatechuate degradation, homoprotocatechuate => 2-oxohept-3-enedioate (module M00533, partly present)
1) 3,4-Dihydroxyphenylacetate <=> 2-Hydroxy-5-carboxymethylmuconate semialdehyde. Reaction R03303. No gene is listed for this step.
2) 2-Hydroxy-5-carboxymethylmuconate semialdehyde <=> 5-Carboxymethyl-2-hydroxymuconate. 2-Hydroxy-5-carboxymethylmuconate semialdehyde + NAD+ + H2O <=> 5-Carboxymethyl-2-hydroxymuconate + NADH + H+ (R04418, EC 1.2.1.60). Catalysed by 5-carboxymethyl-2-hydroxymuconic-semialdehyde dehydrogenase: Mtai_v1c16430.
3) 5-Carboxymethyl-2-hydroxymuconate => 5-Carboxy-2-oxohept-3-enedioate. Reaction R04379. No gene is listed for this step.
4) 5-Carboxy-2-oxohept-3-enedioate => 2-Hydroxyhepta-2,4-dienedioate. 5-Carboxy-2-oxohept-3-enedioate <=> 2-Hydroxyhepta-2,4-dienedioate + CO2 (R04380, EC 4.1.1.68). Catalysed by 5-oxopent-3-ene-1,2,5-tricarboxylate decarboxylase / 2-hydroxyhepta-2,4-diene-1,7-dioate isomerase: Mtai_v1c16410.
5) 2-Hydroxyhepta-2,4-dienedioate <=> 2-Oxohept-3-enedioate. 2-Oxohept-3-enedioate <=> 2-Hydroxyhepta-2,4-dienedioate (R04134, EC 5.3.3.-). Catalysed by 5-oxopent-3-ene-1,2,5-tricarboxylate decarboxylase / 2-hydroxyhepta-2,4-diene-1,7-dioate isomerase: Mtai_v1c16410.

Further reactions
* L-Tyrosine <=> 3-(4-Hydroxyphenyl)pyruvate. L-Tyrosine + 2-Oxoglutarate <=> 3-(4-Hydroxyphenyl)pyruvate + L-Glutamate (R00734, EC 2.6.1.1, 2.6.1.9). Catalysed by aspartate aminotransferase: Mtai_v1c20230; histidinol-phosphate aminotransferase: Mtai_v1c17550, Mtai_v1c07160.
* 3,4-Dihydroxy-L-phenylalanine => Dopamine. 3,4-Dihydroxy-L-phenylalanine <=> Dopamine + CO2 (R02080, EC 4.1.1.28). Catalysed by aromatic-L-amino-acid/L-tryptophan decarboxylase: Mtai_v1c12190.
* L-Tyrosine => Tyramine. L-Tyrosine <=> Tyramine + CO2 (R00736, EC 4.1.1.28). Catalysed by aromatic-L-amino-acid/L-tryptophan decarboxylase: Mtai_v1c12190.
* 4-Hydroxyphenylacetate => 3,4-Dihydroxyphenylacetate. 4-Hydroxyphenylacetate + Oxygen + NADH + H+ <=> 3,4-Dihydroxyphenylacetate + NAD+ + H2O (R02698, EC 1.14.14.9). Catalysed by 4-hydroxyphenylacetate 3-monooxygenase: Mtai_v1c16440; flavin reductase (NADH): Mtai_v1c16450.
* Succinate semialdehyde => Succinate. Succinate semialdehyde + NAD+ + H2O <=> Succinate + NADH + H+ (R00713, EC 1.2.1.16). Catalysed by succinate-semialdehyde dehydrogenase / glutarate-semialdehyde dehydrogenase: Mtai_v1c01120, Mtai_v1c18110.
* Succinate semialdehyde => Succinate. Succinate semialdehyde + NADP+ + H2O <=> Succinate + NADPH + H+ (R00714, EC 1.2.1.16, 1.2.1.79). Catalysed by succinate-semialdehyde dehydrogenase / glutarate-semialdehyde dehydrogenase: Mtai_v1c01120, Mtai_v1c18110.
* 3-Hydroxyphenylacetate => 3,4-Dihydroxyphenylacetate. 3-Hydroxyphenylacetate + Oxygen + NADH + H+ <=> 3,4-Dihydroxyphenylacetate + NAD+ + H2O (R03299, EC 1.14.14.9). Catalysed by 4-hydroxyphenylacetate 3-monooxygenase: Mtai_v1c16440; flavin reductase (NADH): Mtai_v1c16450.
